Organism: Rattus norvegicus (translated from human by orthology)

Regulation collected from pathway and interaction resources:
Nfe2l2 (Nuclear factor erythroid 2-related factor 2) acts on [this gene product] [SPIKE; PMID 16478829]
Signalling regulators without a cited paper, each activates [this gene product]: A0A8I6AP78 [Cui2007, Wang]
A0A0G2JSI8 represses transcription of [this gene product] [ExTRI, HOCOMOCO, SIGNOR, TRRUST, DoRothEA confidence A; PMID 22971343, 23579488, 23995860]
B2DBE3 induces transcription of [this gene product] [ExTRI, NTNU.Curated; PMID 19366843]
Foxp3 regulates transcription of [this gene product] [HTRIdb; PMID 20554955]
Nfe2 induces transcription of [this gene product] [HTRI, HTRIdb, DoRothEA confidence D; PMID 16478829]
Nfe2l2 (Nuclear factor erythroid 2-related factor 2) induces transcription of [this gene product] [ExTRI, KEGG-MEDICUS, NTNU.Curated, PAZAR, ReMap, DoRothEA confidence D; PMID 16478829]
Sp1 (Transcription factor Sp1) induces transcription of [this gene product] [ExTRI, NTNU.Curated; PMID 15814298]
Sp3 induces transcription of [this gene product] [ExTRI, NTNU.Curated; PMID 15814298]
Twist1 induces transcription of [this gene product] [SIGNOR, TRRUST, DoRothEA confidence D; PMID 19051271]
Twist2 (Twist-related protein 2) induces transcription of [this gene product] [SIGNOR, TRRUST, DoRothEA confidence D; PMID 19051271]
Transcription factors without a cited paper, each regulates transcription of [this gene product]: Pou2f1 [HOCOMOCO, RegNetwork, TRED, DoRothEA confidence C]
Binding partners, no direction known: A0A0G2JSI8 [Cui2007, Wang]; A6HRJ3 [HPRD, SPIKE; PMID 16169070, 16713569]; A6IYM5 [Cui2007, Wang]; A6KDS9 [HuRI, IntAct; PMID 25416956, 32296183]; Acin1 [HPRD, SPIKE; PMID 16169070]; [this gene product] [HINT, HPRD; PMID 11514561, 26362498]; Hip1 [Cui2007, Wang]; Id2 [Cui2007, Wang]; Id3 [Cui2007, Wang]; Lrif1 [HPRD, SPIKE; PMID 16169070]; Ube2w [HPRD, SPIKE; PMID 16169070, 17145710]; Ube2wl1 [HPRD, SPIKE; PMID 16169070, 17145710]; Zpr1 [Cui2007, Wang]

Target: Akr1c3l1
Identifier: F1LU12